5-aminoimidazole ribonucleotide biosynthesis I

Organism: Oryza rufipogon
Source: OrufipogonCyc enzyme list, placed on PMN pathways by enzyme name (computationally predicted pathway/genome database)

Steps:
1. 5-phospho-α-D-ribose 1-diphosphate + L-glutamine + H2O => 5-phospho-β-D-ribosylamine + diphosphate + L-glutamate (EC 2.4.2.14; PRPPAMIDOTRANS-RXN)
   enzyme: amidophosphoribosyltransferase, encoded by ORUFI05G18750, ORUFI01G42250
2. 5-phospho-β-D-ribosylamine + ATP + glycine => H+ + ADP + phosphate + N1-(5-phospho-β-D-ribosyl)glycinamide (EC 6.3.4.13; GLYRIBONUCSYN-RXN)
   no enzyme is linked to this step in the database
3. an N10-formyltetrahydrofolate + N1-(5-phospho-β-D-ribosyl)glycinamide => a tetrahydrofolate + N2-formyl-N1-(5-phospho-β-D-ribosyl)glycinamide + H+ (EC 2.1.2.2; GART-RXN)
   enzyme: phosphoribosylglycinamide formyltransferase, encoded by ORUFI06G14160, ORUFI05G10250, ORUFI08G21790, ORUFI08G21820
4. ATP + N2-formyl-N1-(5-phospho-β-D-ribosyl)glycinamide + L-glutamine + H2O => H+ + L-glutamate + ADP + phosphate + 2-(formamido)-N1-(5-phospho-β-D-ribosyl)acetamidine (EC 6.3.5.3; FGAMSYN-RXN)
   enzyme: phosphoribosylformylglycinamide synthetase, encoded by ORUFI05G00310, ORUFI01G43230
5. ATP + 2-(formamido)-N1-(5-phospho-β-D-ribosyl)acetamidine => H+ + ADP + phosphate + 5-amino-1-(5-phospho-β-D-ribosyl)imidazole (EC 6.3.3.1; AIRS-RXN)
   enzyme: phosphoribosylformylglycinamide cyclo-ligase, encoded by ORUFI03G41570

Genes (9): ORUFI05G18750, ORUFI01G42250, ORUFI06G14160, ORUFI05G10250, ORUFI08G21790, ORUFI08G21820, ORUFI05G00310, ORUFI01G43230, ORUFI03G41570

Identifier: PWY-6121
Pathway class: 5-Aminoimidazole Ribonucleotide Biosynthesis
Part of: superpathway of purine nucleotides de novo biosynthesis I
Linked pathways: glycine -> glycine biosynthesis I; 5-amino-1-(5-phospho-β-D-ribosyl)imidazole -> inosine-5'-phosphate biosynthesis I
Evidence in the reference record: experimental

Summary (from the reference record of this pathway):
5-amino-1-(5-phospho-β-D-ribosyl)imidazole (AIR) is a key intermediate in the biosynthesis of purine nocleotides and thiamine. It is synthesized from 5-phospho-α-D-ribose 1-diphosphate (PRPP) in 5 steps, catalyzed by the enzymes amidophosphoribosyl transferase, phosphoribosylamine-glycine ligase, phosphoribosylglycinamide formyltransferase, phosphoribosylformylglycinamide synthetase and phosphoribosylformylglycinamide cyclo-ligase. The pathway is highly conserved among organisms, but its regulation and the organization of the genes encoding the enzymes vary. Regulation of the pathway has been well studied in microbes such as Escherichia coli, Bacillus subtilis and Saccharomyces cerevisiae, but little is known about its regulation in higher eukaryotes [PMID 8938402]. Some organisms, such as the mycoplasmas, do not biosynthesize purine and pyrimidine bases de novo and must rely on salvage pathways [PMID 11737647].
